C5-Branched dibasic acid metabolism - Clostridium argentinense
KEGG pathway carg00660
Organism: Clostridium argentinense (Prokaryotes > Bacteria > Clostridia > Clostridium)
Derived from the reference map by orthology, which does not show that the pathway is active here.
Class: Metabolism > Carbohydrate metabolism

## Reactions
  L-threo-3-Methylaspartate <=> L-Glutamate (R00262, EC 5.4.99.1). Catalysed by methylaspartate mutase sigma subunit: RSJ17_03840; methylaspartate mutase epsilon subunit: RSJ17_03850.
  L-threo-3-Methylaspartate => Mesaconate. L-threo-3-Methylaspartate <=> Mesaconate + Ammonia (R03696, EC 4.3.1.2). Catalysed by methylaspartate ammonia-lyase: RSJ17_03855.
